Organism: Capsicum annuum
Source: MapMan bin assignment (PLAZA 5.0)

Initiation complex (7):
CAN.G1190.4, CAN.G229.32, CAN.G303.63, CAN.G470.7, CAN.G502.28, CAN.G506.7, CAN.G65.141

Nucleation complexes (8):
CAN.G1007.9, CAN.G1333.13, CAN.G1867.3, CAN.G1905.4, CAN.G239.1, CAN.G617.5, CAN.G638.71, CAN.G787.12

Phagophore expansion (31):
CAN.G100.28, CAN.G1041.23, CAN.G1080.4, CAN.G116.9, CAN.G1190.10, CAN.G1218.12, CAN.G1227.12, CAN.G123.2, CAN.G134.233, CAN.G1368.2, CAN.G140.48, CAN.G162.20, CAN.G1652.6, CAN.G194.11, CAN.G203.2, CAN.G318.9, CAN.G330.5, CAN.G337.142, CAN.G337.152, CAN.G338.32, CAN.G370.64, CAN.G404.61, CAN.G456.28, CAN.G458.8, CAN.G472.58,
CAN.G50.11, CAN.G569.4, CAN.G689.28, CAN.G78.91, CAN.G981.24, CAN.G993.20

MapMan bin: Protein homeostasis > autophagy
Identifier: 19.3
Parent bin: Protein homeostasis
Child terms with annotated genes: Protein homeostasis > autophagy > initiation complex (7); Protein homeostasis > autophagy > nucleation complexes (8); Protein homeostasis > autophagy > phagophore expansion (31)
